Phospholipid biosynthesis in Bisgaardia hudsonensis M327992

Genome GCF_013377195.1 (Gammaproteobacteria); 7 of 8 orthologous groups present.

- PlsB, Glycerol-3-phosphate O-acyltransferase (COG2937; EC 2.3.1.15): A6A11_RS08810 (WP_132024375.1, 806 aa)
  sn-glycerol 3-phosphate + an acyl-CoA = a 1-acyl-sn-glycero-3-phosphate + CoA
- PlsC, 1-acyl-sn-glycerol-3-phosphate acyltransferase (COG0204; EC 2.3.1.51): A6A11_RS03005 (WP_132021853.1, 209 aa), A6A11_RS07590 (WP_132023542.1, 242 aa)
  a 1-acyl-sn-glycero-3-phosphate + an acyl-CoA = a 1,2-diacyl-sn-glycero-3-phosphate + CoA
- CdsA, CDP-diglyceride synthetase (COG0575; EC 2.7.7.41): A6A11_RS02950 (WP_132021833.1, 287 aa)
  a 1,2-diacyl-sn-glycero-3-phosphate + CTP + H(+) = a CDP-1,2-diacyl-sn-glycerol + diphosphate
- Cls, Phosphatidylserine/phosphatidylglycerophosphate/cardiolipin synthase (COG1502; EC 2.7.8.8): A6A11_RS00505 (WP_132023779.1, 456 aa)
  a CDP-1,2-diacyl-sn-glycerol + L-serine = a 1,2-diacyl-sn-glycero-3-phospho-L-serine + CMP + H(+)
- Psd, Phosphatidylserine decarboxylase (COG0688; EC 4.1.1.65): A6A11_RS08280 (WP_132024164.1, 294 aa)
  a 1,2-diacyl-sn-glycero-3-phospho-L-serine + H(+) = a 1,2-diacyl-sn-glycero-3-phosphoethanolamine + CO2
- PgsA, Phosphatidylglycerophosphate synthase (COG0558; EC 2.7.8.5): A6A11_RS03000 (WP_132021851.1, 221 aa), A6A11_RS04425 (WP_132024890.1, 185 aa)
  a CDP-1,2-diacyl-sn-glycerol + sn-glycerol 3-phosphate = a 1,2-diacyl-sn-glycero-3-phospho-(1'-sn-glycero-3'-phosphate) + CMP + H(+)
- PgpA, Phosphatidylglycerophosphatase A (COG1267; EC 3.1.3.27): A6A11_RS03965 (WP_132022190.1, 161 aa)
  a 1,2-diacyl-sn-glycero-3-phospho-(1'-sn-glycero-3'-phosphate) + H2O = a 1,2-diacyl-sn-glycero-3-phospho-(1'-sn-glycerol) + phosphate
Not found in this genome: PgpB (COG0671)
